Organism: Pseudomonas mucidolens. Proteins placed by automatic annotation (unreviewed entries).

Member: dTDP-4-dehydrorhamnose reductase (EC 1.1.1.133). Genes: SAMN05216202_4329 (A0A1H2NPM8), SAMN05216202_5318 (A0A1H2P2M1)
  dTDP-beta-L-rhamnose + NADP(+) = dTDP-4-dehydro-beta-L-rhamnose + NADPH + H(+) [RHEA:21796]

Pathway: LPS O-antigen biosynthesis (bacterial outer membrane biogenesis) in Pseudomonas mucidolens.
